Cationic antimicrobial peptide (CAMP) resistance - Geomonas paludis
KEGG pathway gpl01503
Organism: Geomonas paludis (Prokaryotes > Bacteria > Thermodesulfobacteriota > Geomonas)
Derived from the reference map by orthology, which does not show that the pathway is active here.
Class: Human Diseases > Drug resistance: antimicrobial

Cationic antimicrobial peptides (CAMPs) play an important role in host defense against microbial infection and are key components of the innate immune response. These are found among all classes of life ranging from prokaryotes to humans. In addition to the natural peptides, thousands of synthetic variants have been produced. CAMPs weaken the integrity of the bacterial inner and outer membranes and subsequently kill bacterial cells. On the other hand, bacteria have developed a number of mechanisms against CAMPs. These resistance mechanisms include decreased affinity to CAMPs by substitution of anionic cell surface constituents with cationic molecules; biosynthesis and crosslinking of cell envelope components; external trapping mechanisms that bind or neutralize the CAMPs by direct secretion of proteins, or the release of CAMPs binding molecules from the host cell surface; membrane efflux pumps; and production of peptidases.

Interactions and regulation (reference wiring, genes placed by orthology)
* M1B72_01350 [acrA]/M1B72_09820 [acrA]/M1B72_14535 [acrA] binds M1B72_01355 [acrB]/M1B72_09825 [acrB]/M1B72_14530 [acrB].
* The complex of M1B72_01350 [acrA]/M1B72_09820 [acrA]/M1B72_14535 [acrA] + M1B72_01355 [acrB]/M1B72_09825 [acrB]/M1B72_14530 [acrB] binds M1B72_01345 [tolC] group (M1B72_01345 [tolC], M1B72_09890 [tolC], M1B72_10725 [tolC], M1B72_13240 [tolC], M1B72_19845 [tolC], M1B72_21065 [tolC]).
* lpxA activates KDO2-lipid A.

Genes
* M1B72_08490: N-acetylmuramoyl-L-alanine amidase [K01448; EC 3.5.1.28]
* M1B72_11040: N-acetylmuramoyl-L-alanine amidase [K01448; EC 3.5.1.28]
* M1B72_20730: DegQ family serine endoprotease [K04771; EC 3.4.21.107]
* M1B72_00590: peptidylprolyl isomerase [K03767; EC 5.2.1.8]
* M1B72_01350: efflux RND transporter periplasmic adaptor subunit [K03585]
* M1B72_09820: efflux RND transporter periplasmic adaptor subunit [K03585]
* M1B72_14535: efflux RND transporter periplasmic adaptor subunit [K03585]
* M1B72_01355: efflux RND transporter permease subunit [K18138]
* M1B72_09825: efflux RND transporter permease subunit [K18138]
* M1B72_14530: efflux RND transporter permease subunit [K18138]
* M1B72_01345: TolC family protein [K12340]
* M1B72_09890: TolC family outer membrane protein [K12340]
* M1B72_10725: TolC family protein [K12340]
* M1B72_13240: TolC family protein [K12340]
* M1B72_19845: TolC family protein [K12340]
* M1B72_21065: TolC family protein [K12340]
* lpxA (M1B72_03890): acyl-ACP--UDP-N-acetylglucosamine O-acyltransferase [K00677; EC 2.3.1.129]
